MapMan bin: RNA biosynthesis > RNA polymerase II-dependent transcription > upstream transcription pausing > regulatory protein (BDR)
Species: Eragrostis curvula
Database: MapMan bin assignment (PLAZA 5.0)
Identifier: 15.3.7.1
Parent bin: RNA biosynthesis > RNA polymerase II-dependent transcription > upstream transcription pausing

Genes assigned to this bin (2):
- EJB05_24772
- EJB05_41448
